Organism: Rhizopogon vinicolor AM-OR11-026. Proteins placed by automatic annotation (unreviewed entries).

Sub-pathway: acetoacetate and fumarate from L-phenylalanine
Step 6 of 6: fumarylacetoacetase (EC 3.7.1.2). Genes: K503DRAFT_774502 (A0A1B7MPD0)
  4-fumarylacetoacetate + H2O = acetoacetate + fumarate + H(+) [RHEA:10244]

Pathway: L-phenylalanine degradation (amino-acid degradation) in Rhizopogon vinicolor AM-OR11-026.
